Pathway: Vancomycin resistance - Pseudomonas phytophila
KEGG pathway ppao01502
Organism: Pseudomonas phytophila (Prokaryotes > Bacteria > other Gammaproteobacteria > Pseudomonas)
The steps and any description are KEGG's general ones. This genome's genes are matched to them by orthology.
Class: Human Diseases > Drug resistance: antimicrobial

Genes:
K3169_05655: D-alanine--D-alanine ligase [K01921; EC 6.3.2.4]
ddlA (K3169_06970): D-alanine--D-alanine ligase [K01921; EC 6.3.2.4]
alr (K3169_00215): alanine racemase [K01775; EC 5.1.1.1]
K3169_05625: UDP-N-acetylmuramoyl-tripeptide--D-alanyl-D-alanine ligase [K01929; EC 6.3.2.10]
mraY (K3169_05630): phospho-N-acetylmuramoyl-pentapeptide-transferase [K01000; EC 2.7.8.13]
murG (K3169_05645): undecaprenyldiphospho-muramoylpentapeptide beta-N-acetylglucosaminyltransferase [K02563; EC 2.4.1.227]
